Pathway: Thiamine metabolism - Thiomicrolovo zhangzhouensis
KEGG pathway tzh00730
Organism: Thiomicrolovo zhangzhouensis (Prokaryotes > Bacteria > Campylobacterota > Thiomicrolovo)
Projected from a reference pathway through KEGG orthologs, so not all of it need apply to this organism.
Only part of this genome's gene assignments is listed here.
Class: Metabolism > Metabolism of cofactors and vitamins

## Reactions
  Aminoimidazole ribotide => 4-Amino-2-methyl-5-(phosphooxymethyl)pyrimidine. Aminoimidazole ribotide + S-Adenosyl-L-methionine <=> 4-Amino-2-methyl-5-(phosphooxymethyl)pyrimidine + 5'-Deoxyadenosine + L-Methionine + Formate + CO (R03472, EC 4.1.99.17). Catalysed by phosphomethylpyrimidine synthase: thiC (WCX18_09745).
  D-Glyceraldehyde 3-phosphate + Pyruvate => 1-Deoxy-D-xylulose 5-phosphate. Pyruvate + D-Glyceraldehyde 3-phosphate <=> 1-Deoxy-D-xylulose 5-phosphate + CO2 (R05636, EC 2.2.1.7). Catalysed by 1-deoxy-D-xylulose-5-phosphate synthase: dxs (WCX18_10640).
